Alternate Carbon Metabolism in Cyanobacterium aponinum PCC 10605
Subsystem of EMBL GEMs Cyanobacterium aponinum PCC 10605, a genome-scale metabolic model of Cyanobacterium aponinum PCC 10605. It holds 47 reactions and 48 genes.
The model file names no subsystems; reactions are grouped by the subsystem or pathway that their identifiers have in BiGG, VMH, KEGG or MetaCyc, so a group may be only a fragment of its pathway.

- N-acetylmuramate 6-phosphate + H2O -> N-Acetyl-D-glucosamine 6-phosphate + D-Lactate in the cytosol. N-acetylmuramate 6-phosphate hydrolase (EC 4.2.1.126), encoded by WP_015218251.1.
- N-Acetyl-D-glucosamine 6-phosphate + H2O -> Acetate + D-Glucosamine 6-phosphate in the cytosol. N-acetylglucosamine-6-phosphate deacetylase (EC 3.5.1.25), encoded by WP_015218877.1.
- N-Acetyl-D-mannosamine 6-phosphate <-> N-Acetyl-D-glucosamine 6-phosphate in the cytosol. N-acetylmannosamine 6-phosphate epimerase (EC 5.1.3.9), encoded by WP_015219017.1.
- D-Glyceraldehyde + H+ + NADH <-> Glycerol + NAD+ in the cytosol. Alcohol dehydrogenase (glycerol) (EC 1.1.1.72), encoded by WP_041922819.1.
- Glycerol + NAD+ -> Dihydroxyacetone + H+ + NADH in the cytosol. Glycerol dehydrogenase (EC 1.1.1.6), encoded by WP_015221168.1.
- ATP + Glycerol -> ADP + Glycerol 3-phosphate + H+ in the cytosol. Glycerol kinase (EC 2.7.1.30), encoded by WP_015219626.1.
- NAD+ + Butanol <-> Butanal + H+ + NADH in the cytosol. Alcohol dehydrogenase (butanol) (EC 1.1.1, 1.1.1.-), encoded by WP_015221114.1.
- Butanal + H2O + Ferredoxin (oxidized form 4:2) <-> Butyrate (n-C4:0) + 3 H+ + Ferredoxin (reduced form 4:2) in the cytosol. Butyraldehyde:ferredoxin oxidoreductase, no gene assigned.
- 2-Oxobutanoate + CoA + Ferredoxin (oxidized form 4:2) <-> CO2 + H+ + Propanoyl-CoA + Ferredoxin (reduced form 4:2) in the cytosol. Pyruvate synthase, no gene assigned.
- N-Acetyl-D-mannosamine + ATP -> N-Acetyl-D-mannosamine 6-phosphate + ADP + H+ in the cytosol. N-acetyl-D-mannosamine kinase (EC 2.7.1.60), no gene assigned.
- D Arabinose <-> D-Ribulose in the cytosol. L-fucose isomerase (EC 5.3.1.3), encoded by WP_015220618.1.
- L-Arginine + H2O -> L-Citrulline + Ammonium in the cytosol. Arginine deiminase (EC 3.5.3.6), encoded by WP_015218716.1.
- H2O + Cyclic diguanosine monophosphate -> H+ + 5-Phosphoguanylyl(3->5)guanosine in the cytosol. 3,5-cyclic-nucleotide phosphodiesterase, encoded by WP_015218656.1 or WP_015219576.1 or WP_015219765.1 or WP_015220937.1 or WP_015220947.1 or WP_015221020.1.
- D-tartrate -> H2O + Oxaloacetate in the cytosol. D(-)-tartrate dehydratase (EC 4.2.1.81), encoded by WP_015221125.1.
- H2O + Sucrose 6-phosphate -> D-Fructose + D-Glucose 6-phosphate in the cytosol. Beta-fructofuranosidase (EC 3.2.1.26), no gene assigned.
- ATP + D-Fructose -> ADP + D-Fructose 6-phosphate + H+ in the cytosol. Hexokinase (D-fructose:ATP) (EC 2.7.1.4), encoded by WP_015218341.1 or WP_015219914.1.
- D-Mannose 6-phosphate <-> D-Fructose 6-phosphate in the cytosol. Mannose-6-phosphate isomerase (EC 5.3.1.8), encoded by WP_015218005.1 or WP_015218293.1 or WP_015218459.1 or WP_015219505.1.
- D-Glucose 1-phosphate <-> D-Glucose 6-phosphate in the cytosol. Phosphoglucomutase (EC 5.4.2.5), encoded by WP_015218224.1 or WP_015218621.1.
- ATP + D-Fructose 1-phosphate -> ADP + D-Fructose 1,6-bisphosphate + H+ in the cytosol. Fructose-1-phosphate kinase (EC 2.7.1.56), no gene assigned.
- Alpha-D-Galactose 1-phosphate + H2O -> D-Galactose + Phosphate in the periplasm. D-galactose 1-phosphatase (EC 3.1.3.94), encoded by WP_015218102.1.
- Galactitol 1-phosphate + NAD+ <-> H+ + NADH + D-Tagatose 6-phosphate in the cytosol. Galactitol-1-phosphate dehydrogenase (EC 1.1.1.251, 1.1.1.), no gene assigned.
- ATP + D-Tagatose 6-phosphate -> ADP + H+ + D-Tagatose 1,6-biphosphate in the cytosol. Phosphofructokinase (EC 2.7.1.56), encoded by WP_015220475.1.
- D-Tagatose 1,6-biphosphate <-> Dihydroxyacetone phosphate + Glyceraldehyde 3-phosphate in the cytosol. Tagatose-bisphosphate aldolase (EC 4.1.2.40), no gene assigned.
- H+ + Hydroxypyruvate + NADH -> (R)-Glycerate + NAD+ in the cytosol. Hydroxypyruvate reductase (NADH) (EC 1.1.1.81), encoded by WP_015219451.1.
- 2-Hydroxy-3-oxopropanoate + H+ + NADH <-> (R)-Glycerate + NAD+ in the cytosol. Tartronate semialdehyde reductase (EC 1.1.1.60), encoded by WP_041922694.1.
- Myo-Inositol + NADP+ <-> H+ + NADPH + 2-Inosose in the cytosol. Ketoinositol reductase, encoded by WP_015219245.1.
- H2O + L-Lactaldehyde + NAD+ -> 2 H+ + L-Lactate + NADH in the cytosol. Lactaldehyde dehydrogenase (EC 1.2.1.22), encoded by WP_015221114.1 or WP_041922819.1.
- H+ + L-Lactaldehyde + NADH <-> (S)-Propane-1,2-diol + NAD+ in the cytosol. Lacaldehyde reductase (S-propane-1,2-diol forming) (EC 1.1.1.77), encoded by WP_015220115.1.
- H2O + Maltoheptaose -> D-Glucose + Maltohexaose in the cytosol. Maltodextrin glucosidase (maltoheptaose) (EC 3.2.1.20), encoded by WP_015218715.1.
- H2O + Maltohexaose -> D-Glucose + Maltopentaose in the cytosol. Maltodextrin glucosidase (maltohexaose) (EC 3.2.1.20), encoded by WP_015218715.1.
- H2O + Maltopentaose -> D-Glucose + Maltotetraose in the cytosol. Maltodextrin glucosidase (maltopentaose) (EC 3.2.1.74), encoded by WP_015218715.1.
- H2O + Maltotetraose -> D-Glucose + Maltotriose in the cytosol. Maltodextrin glucosidase (maltotetraose), encoded by WP_015218715.1.
- H2O + Maltotriose -> D-Glucose + Maltose in the cytosol. Maltodextrin glucosidase (maltotriose) (EC 3.2.1.20), encoded by WP_015218715.1.
- Trehalose <-> Maltose in the cytosol. Maltose trehalose isomerase (EC 5.4.99.16), encoded by WP_015220175.1.
- 2-Oxobutanoate + CoA -> Formate + Propanoyl-CoA in the cytosol. 2-Oxobutanoate formate lyase (EC 2.3.1.54), encoded by WP_015219714.1 or (WP_015218315.1 and WP_015219714.1).
- 2-Phosphoglycolate + H2O -> Glycolate + Phosphate in the cytosol. Phosphoglycolate phosphatase (EC 3.1.3.18), encoded by WP_015219109.1 or WP_015219450.1 or WP_015219601.1 or WP_015221274.1.
- D-Mannose 1-phosphate <-> D-Mannose 6-phosphate in the cytosol. Phosphomannomutase (EC 5.4.2.8), encoded by WP_015218830.1 or WP_015220874.1.
- Alpha-D-Ribose 1-phosphate <-> Alpha-D-Ribose 5-phosphate in the cytosol. Phosphopentomutase (EC 5.4.2, 5.4.2.2, 5.4.2.7), encoded by WP_015218621.1 or WP_015220449.1.
- 2-Deoxy-D-ribose 1-phosphate <-> 2-Deoxy-D-ribose 5-phosphate in the cytosol. Phosphopentomutase 2 (deoxyribose) (EC 5.4.2.7), no gene assigned.
- 2-Deoxy-D-ribose 5-phosphate -> Acetaldehyde + Glyceraldehyde 3-phosphate in the cytosol. Deoxyribose-phosphate aldolase (EC 4.1.2.4), encoded by WP_015219774.1.
- Acetaldehyde + H2O + NAD+ -> Acetate + 2 H+ + NADH in the cytosol. Aldehyde dehydrogenase (acetaldehyde, NAD) (EC 1.2.1.5), encoded by WP_015220115.1.
- ATP + Alpha-D-Ribose 1-phosphate -> ADP + H+ + D-Ribose 1,5-bisphosphate in the cytosol. Ribose 1-phosphokinase, no gene assigned.
- ATP + D-Ribose 1,5-bisphosphate -> ADP + 5-Phospho-alpha-D-ribose 1-diphosphate in the cytosol. Ribose-1,5-bisphosphokinase (EC 2.7.4.23), no gene assigned.
- ATP + D-Ribose -> ADP + H+ + Alpha-D-Ribose 5-phosphate in the cytosol. Ribokinase (EC 2.7.1.15), encoded by WP_015218726.1 or WP_015219914.1.
- UDPglucose <-> UDPgalactose in the cytosol. UDPglucose 4-epimerase (EC 5.1.3.2), encoded by WP_015218692.1 or WP_015218858.1 or WP_015218927.1 or WP_015218939.1.
- D-Xylose <-> D-Xylulose in the cytosol. Xylose isomerase (EC 5.3.1.5), no gene assigned.
- ATP + D-Xylulose -> ADP + H+ + D-Xylulose 5-phosphate in the cytosol. Xylulokinase (EC 2.7.1.17), encoded by WP_015220267.1.

Genes: WP_015218251.1, WP_015218877.1, WP_041922819.1, WP_015221114.1, WP_015220115.1, WP_015219017.1, WP_015220618.1, WP_015218716.1, WP_015218656.1, WP_015219576.1, WP_015219765.1, WP_015220937.1, WP_015220947.1, WP_015221020.1, WP_015219774.1, WP_015221125.1, WP_015218102.1, WP_015221168.1, WP_015219626.1, WP_015218341.1, WP_015219914.1, WP_015219451.1, WP_015219245.1, WP_015218005.1, WP_015218293.1, WP_015218459.1, WP_015219505.1, WP_015218715.1, WP_015220175.1, WP_015219714.1, WP_015218315.1, WP_015220475.1, WP_015219109.1, WP_015219450.1, WP_015219601.1, WP_015221274.1, WP_015218224.1, WP_015218621.1, WP_015218830.1, WP_015220874.1, WP_015220449.1, WP_015218726.1, WP_041922694.1, WP_015218692.1, WP_015218858.1, WP_015218927.1, WP_015218939.1, WP_015220267.1